One subsystem of AGORA2 Pseudobutyrivibrio ruminis AD2017, a genome-scale metabolic model of Pseudobutyrivibrio ruminis AD2017, version 2.01: 5 reactions and 10 genes.
Reactions are grouped by the subsystem they have in other AGORA2 strains.

1. glutamate racemase, EC 5.1.1.3
   D-Glutamate ⇌ L-glutamate  (cytoplasm)
   Genes: g.208698.CDS.1914

2. Glutamine Synthetase, EC 6.3.1.2
   ATP + L-glutamate + Ammonium → ADP + L-glutamine + H+ + phosphate  (cytoplasm)
   Genes: g.208698.CDS.1446 or g.208698.CDS.209 or g.208698.CDS.874

3. L-Glutamate:NADP+ oxidoreductase (transaminating), EC 1.4.1.13
   2 L-glutamate + NADP+ ⇌ 2-Oxoglutarate + L-glutamine + H+ + NADPH  (cytoplasm)
   Genes: (g.208698.CDS.701 or g.208698.CDS.609) and g.208698.CDS.601

4. glutamate dehydrogenase (NADP), EC 1.4.1.4
   L-glutamate + H2O + NADP+ ⇌ 2-Oxoglutarate + H+ + NADPH + Ammonium  (cytoplasm)
   Genes: g.208698.CDS.1485

5. Glutamate Decarboxylase, EC 4.1.1.15
   L-glutamate + H+ → 4-Aminobutanoate + CO2  (cytoplasm)
   Genes: g.208698.CDS.2159 or g.208698.CDS.2470

Subsystem: Glutamate metabolism